A KEGG organism pathway
Organism: Curtobacterium citreum (Prokaryotes > Bacteria > Actinomycetota > Curtobacterium)
Derived from the reference map by orthology, which does not show that the pathway is active here.

[Reaction sequence 1 (genes listed for only part of it)]
(1) Phosphatidate => CDP-diacylglycerol. CTP + Phosphatidate <=> Diphosphate + CDP-diacylglycerol (R01799, EC 2.7.7.41). Catalysed by phosphatidate cytidylyltransferase: QPK07_10020.
(2) CDP-diacylglycerol => Phosphatidylserine. Reaction R01800. No gene is listed for this step.
(3) Phosphatidylserine => Phosphatidylethanolamine. Phosphatidylserine <=> Phosphatidylethanolamine + CO2 (R02055, EC 4.1.1.65). Catalysed by phosphatidylserine decarboxylase: QPK07_00545.

[Further reactions]
- Phosphatidylcholine => Choline phosphate + 1,2-Diacyl-sn-glycerol. Phosphatidylcholine + H2O <=> 1,2-Diacyl-sn-glycerol + Choline phosphate (R01312, EC 3.1.4.3). Catalysed by phospholipase C: QPK07_00295, QPK07_02655.
- sn-Glycero-3-phosphocholine => sn-Glycerol 3-phosphate + Choline. sn-Glycero-3-phosphocholine + H2O <=> Choline + sn-Glycerol 3-phosphate (R01030, EC 3.1.4.46). Catalysed by glycerophosphoryl diester phosphodiesterase: QPK07_15250.
- sn-Glycerol 3-phosphate <=> Glycerone phosphate. sn-Glycerol 3-phosphate + NAD+ <=> Glycerone phosphate + NADH + H+ (R00842, EC 1.1.1.94). Catalysed by glycerol-3-phosphate dehydrogenase (NAD(P)+): QPK07_10220.
- 1-Acyl-sn-glycerol 3-phosphate => Phosphatidate. Phosphatidate + CoA <=> 1-Acyl-sn-glycerol 3-phosphate + Acyl-CoA (R02241, EC 2.3.1.51). Catalysed by 1-acyl-sn-glycerol-3-phosphate acyltransferase: QPK07_03170, QPK07_06570.
- sn-Glycerol 3-phosphate <=> Glycerone phosphate. sn-Glycerol 3-phosphate + NADP+ <=> Glycerone phosphate + NADPH + H+ (R00844, EC 1.1.1.94). Catalysed by glycerol-3-phosphate dehydrogenase (NAD(P)+): QPK07_10220.
- sn-Glycerol 3-phosphate <=> Glycerone phosphate. sn-Glycerol 3-phosphate + FAD <=> Glycerone phosphate + FADH2 (R00848, EC 1.1.5.3). Catalysed by glycerol-3-phosphate dehydrogenase: QPK07_12150, QPK07_15290.
- Phosphatidylethanolamine => Ethanolamine phosphate + 1,2-Diacyl-sn-glycerol. Phosphatidylethanolamine + H2O <=> 1,2-Diacyl-sn-glycerol + Ethanolamine phosphate (R02052, EC 3.1.4.3). Catalysed by phospholipase C: QPK07_00295, QPK07_02655.
- sn-Glycero-3-phosphoethanolamine => Ethanolamine + sn-Glycerol 3-phosphate. sn-Glycero-3-phosphoethanolamine + H2O <=> Ethanolamine + sn-Glycerol 3-phosphate (R01470, EC 3.1.4.46). Catalysed by glycerophosphoryl diester phosphodiesterase: QPK07_15250.
- CDP-diacylglycerol => Phosphatidylglycerophosphate. CDP-diacylglycerol + sn-Glycerol 3-phosphate <=> CMP + Phosphatidylglycerophosphate (R01801, EC 2.7.8.5). Catalysed by CDP-diacylglycerol---glycerol-3-phosphate 3-phosphatidyltransferase: pgsA (QPK07_05635).
- Phosphatidylglycerol => 1,2-Diacyl-sn-glycerol + 1,2-Diacyl-sn-glycerol. Phosphatidylglycerol + H2O <=> 1,2-Diacyl-sn-glycerol + sn-Glycerol 3-phosphate (R02027, EC 3.1.4.3). Catalysed by phospholipase C: QPK07_00295, QPK07_02655.
- CDP-diacylglycerol + Phosphatidylglycerol => Cardiolipin. Phosphatidylglycerol + CDP-diacylglycerol <=> Cardiolipin + CMP (R02030, EC 2.7.8.41). Catalysed by cardiolipin synthase (CMP-forming): QPK07_14415.
- Phosphatidylglycerol => Cardiolipin. 2 Phosphatidylglycerol <=> Cardiolipin + Glycerol (R07390, EC 2.7.8.-). Catalysed by cardiolipin synthase A/B: cls (QPK07_11450).

Name of this pathway: Glycerophospholipid metabolism - Curtobacterium citreum
KEGG pathway ccit00564
Class: Metabolism > Lipid metabolism
